CTP biosynthesis via de novo pathway in Maledivibacter halophilus

Class: Pyrimidine metabolism. Proteins placed by automatic annotation (unreviewed entries).

Sub-pathway: UDP from UMP (UMPK route)
Step 1 of 1: UMP kinase (EC 2.7.4.22). Genes: pyrH (SAMN02194393_02826, A0A1T5LDQ5)
  UMP + ATP = UDP + ADP [RHEA:24400]

Sub-pathway: CTP from UDP
Step 2 of 2: CTP synthase (glutamine hydrolyzing) (EC 6.3.4.2). Genes: pyrG (SAMN02194393_01588, A0A1T5K3P5)
  UTP + L-glutamine + ATP + H2O = CTP + L-glutamate + ADP + phosphate + 2 H(+) [RHEA:26426]
  UTP + NH4(+) + ATP = CTP + ADP + phosphate + 2 H(+) [RHEA:16597]
  L-glutamine + H2O = L-glutamate + NH4(+) [RHEA:15889]
